A KEGG organism pathway
Organism: Vibrio astriarenae (Prokaryotes > Bacteria > other Gammaproteobacteria > Vibrio)
Derived from the reference map by orthology, which does not show that the pathway is active here.

## Genes
* mutS (GT360_12330): DNA mismatch repair protein MutS [K03555]
* mutL (GT360_13005): DNA mismatch repair endonuclease MutL [K03572]
* mutH (GT360_11470): DNA mismatch repair endonuclease MutH [K03573]
* uvrD (GT360_00600): DNA helicase II [K03657; EC 5.6.2.4]
* sbcB (GT360_07590): exodeoxyribonuclease I [K01141; EC 3.1.11.1]
* xseA (GT360_03240): exodeoxyribonuclease VII large subunit [K03601; EC 3.1.11.6]
* xseB (GT360_03720): exodeoxyribonuclease VII small subunit [K03602; EC 3.1.11.6]
* recJ (GT360_12115): single-stranded-DNA-specific exonuclease RecJ [K07462; EC 3.1.-.-]
* ssb (GT360_12705): single-stranded DNA-binding protein [K03111]
* dnaE (GT360_10835): DNA polymerase III subunit alpha [K02337; EC 2.7.7.7]
* dnaN (GT360_00005): DNA polymerase III subunit beta [K02338; EC 2.7.7.7]
* GT360_09975: DNA polymerase III subunit gamma/tau [K02343; EC 2.7.7.7]
* holA (GT360_03960): DNA polymerase III subunit delta [K02340; EC 2.7.7.7]
* holB (GT360_04835): DNA polymerase III subunit delta' [K02341; EC 2.7.7.7]
* GT360_01355: 3'-5' exonuclease [K02342; EC 2.7.7.7]
* GT360_05585: 3'-5' exonuclease [K02342; EC 2.7.7.7]
* GT360_08870: 3'-5' exonuclease [K02342; EC 2.7.7.7]
* dnaQ (GT360_10770): DNA polymerase III subunit epsilon [K02342; EC 2.7.7.7]
* GT360_17945: DNA polymerase III subunit epsilon [K02342; EC 2.7.7.7]
* GT360_19650: 3'-5' exonuclease [K02342; EC 2.7.7.7]
* GT360_21500: DNA polymerase III subunit epsilon [K02342; EC 2.7.7.7]
* GT360_12075: DNA polymerase III subunit chi [K02339; EC 2.7.7.7]
* GT360_11525: DNA polymerase III subunit psi [K02344; EC 2.7.7.7]
* ligA (GT360_04055): NAD-dependent DNA ligase LigA [K01972; EC 6.5.1.2]
* GT360_13280: Dam family site-specific DNA-(adenine-N6)-methyltransferase [K06223; EC 2.1.1.72]

The pathway described above: Mismatch repair - Vibrio astriarenae
KEGG pathway vas03430
Class: Genetic Information Processing > Replication and repair

DNA mismatch repair (MMR) is a highly conserved biological pathway that plays a key role in maintaining genomic stability. MMR corrects DNA mismatches generated during DNA replication, thereby preventing mutations from becoming permanent in dividing cells. MMR also suppresses homologous recombination and was recently shown to play a role in DNA damage signaling. Defects in MMR are associated with genome-wide instability, predisposition to certain types of cancer including HNPCC, resistance to certain chemotherapeutic agents, and abnormalities in meiosis and sterility in mammalian systems. The Escherichia coli MMR pathway has been extensively studied and is well characterized. In E. coli, the mismatch-activated MutS-MutL-ATP complex licenses MutH to incise the nearest unmethylated GATC sequence. UvrD and an exonuclease generate a gap. This gap is filled by pol III and DNA ligase. The GATC sites are then methylated by Dam. Several human MMR proteins have been identified based on their homology to E. coli MMR proteins. These include human homologs of MutS and MutL. Although E. coli MutS and MutL proteins are homodimers, human MutS and MutL homologs are heterodimers. The role of hemimethylated dGATC sites as a signal for strand discrimination is not conserved from E. coli to human. Human MMR is presumed to be nick-directed in vivo, and is thought to discriminate daughter and template strands using a strand-specific nick.
